Putrescine degradation in Buceros rhinoceros silvestris

Class: Amine and polyamine degradation. Proteins placed by automatic annotation (unreviewed entries).

Sub-pathway: N-acetylputrescine from putrescine
Step 1 of 1: diamine N-acetyltransferase (EC 2.3.1.57). Genes: N320_11137 (A0A091H7B3)
  an alkane-alpha,omega-diamine + acetyl-CoA = an N-acetylalkane-alpha,omega-diamine + CoA + H(+) [RHEA:11116]
  spermine + acetyl-CoA = N(1)-acetylspermine + CoA + H(+) [RHEA:33099]
  spermidine + acetyl-CoA = N(1)-acetylspermidine + CoA + H(+) [RHEA:28150]
